Protoheme biosynthesis in Pseudomonas cavernae

Class: Porphyrin-containing compound metabolism. Proteins placed by automatic annotation (unreviewed entries).

Sub-pathway: protoheme from protoporphyrin-IX
Step 1 of 1: protoporphyrin ferrochelatase (EC 4.98.1.1); coproporphyrin ferrochelatase (EC 4.99.1.9). Genes: hemH (D3880_04730, A0A385YXR4)
  heme b + 2 H(+) = protoporphyrin IX + Fe(2+) [RHEA:22584]
  Fe-coproporphyrin III + 2 H(+) = coproporphyrin III + Fe(2+) [RHEA:49572]

Not placed at a step:
Other members. Genes: D3880_21470 (A0A385Z7K6)
